# Cobalamin transport and metabolism - Winogradskyella sp. PG-2
KEGG pathway win04980
Organism: Winogradskyella sp. PG-2 (Prokaryotes > Bacteria > Bacteroidota > Winogradskyella)
The steps and any description are KEGG's general ones. This genome's genes are matched to them by orthology.
Class: Organismal Systems > Digestive system

[Interactions and regulation (reference wiring, genes placed by orthology)]
- WPG_0194 [MMAB] activates Cob(II)alamin by binding.
- Cobamide coenzyme activates WPG_0121 [MUT]/WPG_0119 [MUT].
- Cobamide coenzyme binds WPG_0211 [MMAA].
- WPG_0211 [MMAA] binds WPG_0121 [MUT]/WPG_0119 [MUT].

[Genes]
- WPG_0194: Cob(I)alamin adenosyltransferase PduO [K00798; EC 2.5.1.17]
- WPG_0211: putative periplasmic protein kinase ArgK and related GTPases of G3E family [K07588; EC 3.6.5.-]
- WPG_0121: methylmalonyl-CoA mutase [K01847; EC 5.4.99.2]
- WPG_0119: methylmalonyl-CoA mutase [K01847; EC 5.4.99.2]
- WPG_1039: 5-methyltetrahydrofolate--homocysteine methyltransferase [K00548; EC 2.1.1.13]
- WPG_1041: 5-methyltetrahydrofolate--homocysteine methyltransferase [K00548; EC 2.1.1.13]
